# Glycine, serine and threonine metabolism - Nannochloropsis gaditana
KEGG pathway ngd00260
Organism: Nannochloropsis gaditana (Eukaryotes > Protists > Stramenopiles > Eustigmatophytes)
Projected from a reference pathway through KEGG orthologs, so not all of it need apply to this organism.
Class: Metabolism > Amino acid metabolism

[Reactions]
* O-Phospho-L-homoserine => L-Threonine. O-Phospho-L-homoserine + H2O <=> L-Threonine + Orthophosphate (R01466, EC 4.2.3.1). Catalysed by threonine synthase: NGA_0281820.
* Glycine <=> L-Serine. 5,10-Methylenetetrahydrofolate + Glycine + H2O <=> Tetrahydrofolate + L-Serine (R00945, EC 2.1.2.1). Catalysed by glycine hydroxymethyltransferase: GLYA (NGA_0688100).
* 3-Phosphonooxypyruvate <=> O-Phospho-L-serine. O-Phospho-L-serine + 2-Oxoglutarate <=> 3-Phosphonooxypyruvate + L-Glutamate (R04173, EC 2.6.1.52). Catalysed by phosphoserine aminotransferase: SERC (NGA_0130600).
* L-Threonine <=> Glycine. L-Threonine <=> Glycine + Acetaldehyde (R00751, EC 4.1.2.48). Catalysed by threonine aldolase: LTAA (NGA_0150820).
* Glycine <=> L-Allothreonine. L-Allothreonine <=> Glycine + Acetaldehyde (R06171, EC 4.1.2.48). Catalysed by threonine aldolase: LTAA.

[Other genes on the map]
* NGA_0420002: glycine cleavage system h protein [K02437]
